# Chromatin organisation > DNA methylation > RNA-independent DNA methylation > BRAT1-BRP1 anti-silencing regulator complex > component BRP1

Organism: Secale cereale
Source: MapMan bin assignment (PLAZA 5.0)

Genes assigned to this bin (1):
- GWHGASIY015498

Identifier: 12.5.2.6.2
Parent bin: Chromatin organisation > DNA methylation > RNA-independent DNA methylation > BRAT1-BRP1 anti-silencing regulator complex
